Na+-translocating NADH dehydrogenase in Mesoflavibacter profundi YC1039

Genome GCF_014764305.1 (Bacteroidota); 6 of 7 orthologous groups present.

- NqrA, Na+-transporting NADH:ubiquinone oxidoreductase, subunit NqrA (COG1726; EC 7.2.1.1): IFB02_RS02380 (WP_191072984.1, 451 aa)
- NqrB, Na+-transporting NADH:ubiquinone oxidoreductase, subunit NqrB (COG1805; EC 7.2.1.1): IFB02_RS02375 (WP_106686653.1, 404 aa)
- NqrC, Na+-transporting NADH:ubiquinone oxidoreductase, subunit NqrC (COG2869; EC 7.2.1.1): IFB02_RS02370 (WP_106686654.1, 251 aa)
- NqrD, Na+-transporting NADH:ubiquinone oxidoreductase, subunit NqrD (COG1347; EC 7.2.1.1): IFB02_RS02365 (WP_106686655.1, 214 aa)
- NqrE, Na+-transporting NADH:ubiquinone oxidoreductase, subunit NqrE (COG2209; EC 7.2.1.1): IFB02_RS02360 (WP_106686656.1, 244 aa)
- NqrF, Na+-transporting NADH:ubiquinone oxidoreductase, subunit NqrF (COG2871; EC 7.2.1.1): IFB02_RS02355 (WP_106686657.1, 436 aa)
Not found in this genome: NqrM (COG2991)
